Organism: Cucumis sativus
Source: CucumberCyc enzyme list, placed on PMN pathways by enzyme name (computationally predicted pathway/genome database)

Reactions in order:
1. α-D-glucose 6-phosphate <=> β-D-glucose 6-phosphate (EC 5.1.3.15; spontaneous)
   enzyme: D-glucose 6-phosphate 1-epimerase, encoded by Cucsa.081220, Cucsa.089160, Cucsa.258930, Cucsa.106630, Cucsa.107180
2. UDP-α-D-glucose + diphosphate <=> α-D-glucopyranose 1-phosphate + UTP + H+ (EC 2.7.7.64, 2.7.7.9)
   no enzyme is linked to this step in the database
3. β-D-fructofuranose 6-phosphate <=> α-D-glucose 6-phosphate (EC 5.3.1.9)
   enzyme: glucose-6-phosphate isomerase, encoded by Cucsa.232220, Cucsa.160760
4. D-glucopyranose 6-phosphate <=> α-D-glucopyranose 1-phosphate (EC 5.4.2.2)
   enzyme: phosphoglucomutase, encoded by Cucsa.115520, Cucsa.137670, Cucsa.009150, Cucsa.280250
5. H+ + α-D-glucopyranose 1-phosphate + ATP => ADP-α-D-glucose + diphosphate (EC 2.7.7.27)
   enzyme: glucose-1-phosphate adenylyltransferase, encoded by Cucsa.342560, Cucsa.254110, Cucsa.385030, Cucsa.100080, Cucsa.109490
6. ADP-α-D-glucose + a (1→4)-α-D-glucan => ADP + a (1→4)-α-D-glucan (EC 2.4.1.21)
   enzyme: glycogen synthase, encoded by Cucsa.047530, Cucsa.338760, Cucsa.338780, Cucsa.085800, Cucsa.103660
7. a (1→4)-α-D-glucan => a (1,6)-α-D-glucosyl-(1,4)-α-glucan (EC 2.4.1.18)
   enzyme: 1,4-alpha-glucan branching enzyme, encoded by Cucsa.077550, Cucsa.151140, Cucsa.378410, Cucsa.007390, Cucsa.169150
8. n (1,6)-α-D-glucosyl-(1,4)-α-glucan + n H2O => n maltooligosaccharide + n (1,6)-α-D-glucosyl-(1,4)-α-glucan (EC 3.2.1.68)
   enzyme: Isoamylase, encoded by Cucsa.311690, Cucsa.084930, Cucsa.281840
9. n (1,6)-α-D-glucosyl-(1,4)-α-glucan => n amylopectin (location: chloroplast stroma)
   no enzyme is linked to this step in the database
10. ADP-α-D-glucose + n (1→4)-α-D-glucan => ADP + n α-amylose (EC 2.4.1.242)
   no enzyme is linked to this step in the database
   follows step 6
11. n α-amylose => n amylopectin (EC 2.4.1.18)
   no enzyme is linked to this step in the database
12. n amylopectin + α-amylose => n starch
   no enzyme is linked to this step in the database
   follows step 10, 9
13. sucrose + H2O => β-D-fructofuranose + D-glucopyranose (EC 3.2.1.26, 3.2.1.48)
   no enzyme is linked to this step in the database
14. D-glucopyranose + ATP => D-glucopyranose 6-phosphate + ADP + H+ (EC 2.7.1.1, 2.7.1.2)
   enzyme: hexokinase, encoded by Cucsa.116670, Cucsa.116690, Cucsa.124020, Cucsa.333900, Cucsa.343000, Cucsa.170370, Cucsa.103600, Cucsa.288790
15. β-D-fructofuranose + ATP => H+ + β-D-fructofuranose 6-phosphate + ADP (EC 2.7.1.4)
   enzyme: fructokinase, encoded by Cucsa.115510, Cucsa.124020, Cucsa.333900, Cucsa.357220, Cucsa.362240, Cucsa.012610, Cucsa.176030, Cucsa.103600
   follows step 13

Genes (42): Cucsa.081220, Cucsa.089160, Cucsa.258930, Cucsa.106630, Cucsa.107180, Cucsa.232220, Cucsa.160760, Cucsa.115520, Cucsa.137670, Cucsa.009150, Cucsa.280250, Cucsa.342560, Cucsa.254110, Cucsa.385030, Cucsa.100080, Cucsa.109490, Cucsa.047530, Cucsa.338760, Cucsa.338780, Cucsa.085800, Cucsa.103660, Cucsa.077550, Cucsa.151140, Cucsa.378410, Cucsa.007390, Cucsa.169150, Cucsa.311690, Cucsa.084930, Cucsa.281840, Cucsa.116670, Cucsa.116690, Cucsa.124020, Cucsa.333900, Cucsa.343000, Cucsa.170370, Cucsa.103600, Cucsa.288790, Cucsa.115510, Cucsa.357220, Cucsa.362240, Cucsa.012610, Cucsa.176030

Pathway name: superpathway of sucrose and starch metabolism I (non-photosynthetic tissue)

Identifier: PWYQT-4466
Sub-pathways: starch biosynthesis; sucrose degradation III (sucrose invertase)
Evidence in the reference record: computational
